# Escherichia coli 13TMH22

Carbohydrate-active enzymes of this genome, by CAZy family (locus or protein name [GenBank protein]).
Taxonomy ID: 562
Lineage: cellular organisms; Bacteria; Pseudomonadati; Pseudomonadota; Gammaproteobacteria; Enterobacterales; Enterobacteriaceae; Escherichia
Glycoside Hydrolases (GH) in 52 proteins; GlycosylTransferases (GT) in 43 proteins; Carbohydrate Esterases (CE) in 6 proteins; Carbohydrate-Binding Modules (CBM) in 10 proteins

GH1
  BWI85_13425 [AUY86539.1]
  BWI85_08765 [AUY85688.1]
  BWI85_14420 [AUY88747.1]
  BWI85_21405 [AUY87944.1]
GH2
  BWI85_03045 (LacZ) [AUY84671.1]
  BWI85_21100 [AUY87888.1]
  BWI85_12320 [AUY86337.1]
GH3
  BWI85_23810 [AUY88363.1]
  BWI85_17700 [AUY87294.1]
GH4
  BWI85_06510 [AUY85289.1]
  BWI85_08970 (fragment) [AUY85726.1]
  BWI85_20500 [AUY87780.1]
  BWI85_08965 (fragment) [AUY85725.1]
GH8
  BWI85_09880 [AUY85890.1]
GH13
  BWI85_22720 [AUY88175.1]
  BWI85_09625 [AUY85847.1]
  BWI85_19355 [AUY87572.1]
  BWI85_05855 [AUY85166.1]
GH23
  BWI85_15140 [AUY86844.1]
  BWI85_04845 [AUY84989.1]
  BWI85_23405 (EmtA) [AUY88292.1]
  BWI85_13065 [AUY86474.1]
GH23+CBM50+CBM50
  BWI85_03665 [AUY84773.1]
GH24
  BWI85_25875 [AUY88930.1]
  BWI85_00185 [AUY84150.1]
  BWI85_01965 [AUY84470.1]
  BWI85_22380 [AUY88116.1]
  BWI85_25425 [AUY88860.1]
GH25
  BWI85_17920 [AUY87328.1]
GH31
  BWI85_09145 [AUY85758.1]
  BWI85_07915 [AUY85540.1]
GH32
  BWI85_16220 [AUY87039.1]
GH37
  BWI85_09955 (TreF) [AUY85904.1]
  BWI85_23385 (TreA) [AUY88288.1]
GH38
  BWI85_00965 [AUY84289.1]
  BWI85_19740 [AUY87641.1]
GH63
  BWI85_12300 [AUY86333.1]
GH73
  BWI85_23940 [AUY88389.1]
GH77
  BWI85_10560 [AUY86017.1]
GH102
  BWI85_13860 [AUY86614.1]
GH103
  BWI85_14500 [AUY86736.1]
GH104
  BWI85_03205 [AUY84700.1]
  BWI85_18115 [AUY87364.1]
GH186
  BWI85_24115 (MdoG) [AUY88847.1]
  BWI85_22065 (MdoD) [AUY88059.1]
GHnc
  BWI85_09630 [AUY85848.1]
  BWI85_23860 [AUY88373.1]
GT2
  BWI85_02960 [AUY84656.1]
  BWI85_09870 (BcsA) [AUY85888.1]
  BWI85_17035 [AUY87169.1]
  BWI85_18620 [AUY87451.1]
  BWI85_09315 [AUY85789.1]
  BWI85_24250 [AUY88446.1]
  BWI85_18600 [AUY87447.1]
  BWI85_09350 [AUY85796.1]
  BWI85_18725 [AUY88785.1]
  BWI85_18710 [AUY87468.1]
  BWI85_24110 [AUY88422.1]
GT4
  BWI85_18685 [AUY87464.1]
  BWI85_09285 [AUY85783.1]
  BWI85_18610 [AUY87449.1]
  BWI85_18730 [AUY87471.1]
  BWI85_18645 [AUY87456.1]
GT5
  BWI85_10485 [AUY86003.1]
GT8
  BWI85_09310 [AUY85788.1]
  BWI85_09295 [AUY85785.1]
  BWI85_09300 [AUY85786.1]
GT9
  BWI85_09330 [AUY85792.1]
  BWI85_09280 [AUY85782.1]
  BWI85_09325 [AUY85791.1]
GT19
  BWI85_03825 [AUY84798.1]
GT20
  BWI85_19530 [AUY87602.1]
GT26
  BWI85_08380 [AUY85621.1]
GT28
  BWI85_04310 [AUY84891.1]
GT30
  BWI85_09275 [AUY85781.1]
GT32
  BWI85_18720 [AUY87470.1]
GT35
  BWI85_10555 [AUY86016.1]
  BWI85_10490 [AUY86004.1]
GT51
  BWI85_03995 [AUY84831.1]
  BWI85_11550 [AUY86198.1]
  BWI85_15345 [AUY86884.1]
  BWI85_10680 [AUY86039.1]
GT56
  BWI85_08390 [AUY85623.1]
GT83
  BWI85_17020 [AUY87166.1]
GT107+GT107
  BWI85_13010 [AUY86464.1]
GT119
  BWI85_01475 [AUY84379.1]
  BWI85_04315 [AUY84892.1]
GT120
  BWI85_08385 [AUY85622.1]
GT121
  BWI85_09320 [AUY85790.1]
GT122
  BWI85_18705 [AUY87467.1]
CE4+GH153
  BWI85_24245 (PgaB) [AUY88445.1]
CE8
  BWI85_00740 [AUY84253.1]
CE9
  BWI85_01260 [AUY84344.1]
  BWI85_11985 [AUY86274.1]
CE11
  BWI85_04280 [AUY84885.1]
CEnc
  BWI85_05485 [AUY85103.1]
CBM34+GH13
  BWI85_02740 [AUY84614.1]
  BWI85_19790 [AUY87650.1]
CBM48+GH13
  BWI85_10475 [AUY86001.1]
  BWI85_10470 [AUY86000.1]
CBM50
  BWI85_14680 [AUY86767.1]
  BWI85_19730 [AUY87639.1]
  BWI85_13615 [AUY86575.1]
  BWI85_14250 (NlpD) [AUY86688.1]
CBM69
  BWI85_19760 [AUY87645.1]